Organism: Rattus norvegicus (translated from human by orthology)
Evidence: text mining, prediction, high-throughput screens or automatic expansion of pathway diagrams; not curated as such by hand

Text-mined or predicted regulation:
- Transcription factors without a cited paper, each regulates transcription of [this gene product]: A0A8I5ZMQ8, Egr1, Esr1, Fos, Foxa1, Gata3, Hnf4a, Mitf, Tal1, Tfap2c [PAZAR, DoRothEA confidence D]; A6HL66, A6ILF7, B0BMU5, Bmal1, Clock, Erg, Nme2, Twist1, Znf143 [ReMap, DoRothEA confidence D]; A6IHU9 [ARACNe-GTEx, PAZAR, ReMap, DoRothEA confidence B]

Target: Zfp536
Identifier: D3ZJS6